Mycolic acid biosynthesis - Clavibacter zhangzhiyongii
KEGG pathway czh00074
Organism: Clavibacter zhangzhiyongii (Prokaryotes > Bacteria > Actinomycetota > Clavibacter)
Derived from the reference map by orthology, which does not show that the pathway is active here.
Class: Metabolism > Lipid metabolism

Mycolic acids are alpha-alkyl, beta-hydroxy long-chain fatty acids, which are essential components of the cell walls of mycobacteria and related bacteria such as Nocardia and Rhodococcus. The structures of mycolic acids are composed of a meromycolic chain and an alpha-branch. Functional groups and carbon chain lengths vary depending on the genus, species and strain levels of bacteria. Corynebacteria also synthesize mycolic acids, called corynomycolic acids, which are shorter and less modified than mycobacterial mycolic acids. In mycobacteria, the biosynthetic pathway starts with de novo synthesis and elongation of fatty acids by FAS I and FAS II, respectively. FAS II products undergo further elongation, desaturation and modification to produce meromycolic acids, while carboxylation of very-long-chain acyl-CoA further elongated by FAS I yields carboxyacyl-CoA (alpha-branch). Mycolic beta-ketoester formed by condensation of the activated meromycolic chain and the carboxylated acyl chain, upon reduction, leads to the mature mycolate, TMM (trehalose monomycolate). Mycolyltransferase (Ag85) then catalyzes the transfer of a mycolate from TMM to the cell wall arabinogalactan and to other TMMs to form mAGP and TDM (trehalose dimycolate), respectively.

## Reactions
  Acetyl-CoA => Malonyl-CoA. ATP + Acetyl-CoA + HCO3- <=> ADP + Orthophosphate + Malonyl-CoA (R00742, EC 6.4.1.2). Catalysed by acetyl-CoA/propionyl-CoA/long-chain acyl-CoA carboxylase, biotin carboxylase, biotin carboxyl carrier protein: H9X71_04580.
  Malonyl-CoA + Acyl-carrier protein => Malonyl-[acyl-carrier protein]. Malonyl-CoA + Acyl-carrier protein <=> CoA + Malonyl-[acyl-carrier protein] (R01626, EC 2.3.1.39). Catalysed by [acyl-carrier-protein] S-malonyltransferase: H9X71_07845.
  Very-long-chain acyl-CoA => Very-long-chain alpha-carboxyacyl-CoA. ATP + Very-long-chain acyl-CoA + HCO3- <=> ADP + Orthophosphate + Very-long-chain alpha-carboxyacyl-CoA (R13256, EC 6.4.1.-). Catalysed by acetyl-CoA/propionyl-CoA/long-chain acyl-CoA carboxylase, biotin carboxylase, biotin carboxyl carrier protein: H9X71_04580; propionyl-CoA/long-chain acyl-CoA carboxylase carboxyl transferase subunit: H9X71_04620.
  Apo-[acyl-carrier protein] => Acyl-carrier protein. CoA + Apo-[acyl-carrier protein] <=> Adenosine 3',5'-bisphosphate + Acyl-carrier protein (R01625, EC 2.7.8.7). Catalysed by holo-[acyl-carrier protein] synthase: H9X71_12835.

## Other genes on the map
  H9X71_07835: acyl carrier protein [K02078]
